Glycerophospholipid metabolism in Nesterenkonia aurantiaca

Class: Membrane lipid metabolism. Proteins placed by automatic annotation (unreviewed entries).

Member: glycerol-3-phosphate dehydrogenase [NAD(P)(+)] (EC 1.1.1.94); glycerol-3-phosphate dehydrogenase (NAD(+)) (EC 1.1.1.8). Genes: gpsA (EV640_105201, A0A4R7G3I6)
  sn-glycerol 3-phosphate + NAD(+) = dihydroxyacetone phosphate + NADH + H(+) [RHEA:11092]
  sn-glycerol 3-phosphate + NADP(+) = dihydroxyacetone phosphate + NADPH + H(+) [RHEA:11096]
